Pathway: Fanconi anemia pathway - Lucilia cuprina (Australian sheep blowfly)
KEGG pathway lcq03460
Organism: Lucilia cuprina (Australian sheep blowfly) (Eukaryotes > Animals > Insects > Diptera)
Derived from the reference map by orthology, which does not show that the pathway is active here.
Only part of this genome's gene assignments is listed here.
Class: Genetic Information Processing > Replication and repair

Interactions and regulation (reference wiring, genes placed by orthology)
  Key: -> activation, -| inhibition, => induced expression, =| repressed expression, --- binding, -+- dissociation, ..> indirect effect, -/- lost interaction, ... state change.
  mei-41 phosphorylates 111679916 [FANCM] and FANCI
  the complex of Usp1 + 111682320 [WDR48] -| Fancl
  The complex of 111679916 [FANCM] + Fancl + 111683501 [UBE2T] ubiquitinates FANCI and Fancd2
  the complex of Blm + Top3beta/Top3alpha --- 111679916 [FANCM]; RpA-70/RPA2/RPA3

Genes
  DNApol-zeta (111676945): DNA polymerase zeta catalytic subunit isoform X1 [K02350; EC 2.7.7.7]
  Top3beta (111681450): DNA topoisomerase 3-beta [K03165; EC 5.6.2.1]
  Top3alpha (111687825): DNA topoisomerase 3-alpha [K03165; EC 5.6.2.1]
  DNApol-eta (111687135): DNApol-eta [K03509; EC 2.7.7.7]
  PolI (111690746): DNA polymerase iota [K03510; EC 2.7.7.7]
  Rev1 (111689610): DNA repair protein Rev1 [K03515; EC 2.7.7.-]
  spn-A (111680941): DNA repair protein RAD51 homolog 1 [K04482]
  mei-41 (111690932): serine/threonine-protein kinase ATR [K06640; EC 2.7.11.1]
  RpA-70 (111676079): replication protein A 70 kDa DNA-binding subunit [K07466]
  Mlh1 (111677346): DNA mismatch repair protein Mlh1 [K08734]
  mus81 (111691008): crossover junction endonuclease MUS81 [K08991; EC 3.1.22.-]
  Fancl (111681555): E3 ubiquitin-protein ligase FANCL [K10606; EC 2.3.2.27]
  RPA2 (111690568): replication protein A 32 kDa subunit [K10739]
  RPA3 (111674949): replication protein A 14 kDa subunit B [K10740]
  mei-9 (111686154): DNA repair endonuclease XPF [K10848; EC 3.1.-.-]
  Ercc1 (111678973): DNA excision repair protein ERCC-1 [K10849]
  Pms2 (111677998): mismatch repair endonuclease PMS2 isoform X1 [K10858]
  mms4 (111675357): crossover junction endonuclease EME1 [K10882; EC 3.1.22.-]
  Fancd2 (111690384): Fanconi anemia group D2 protein [K10891]
  FANCI (111688367): Fanconi anemia group I protein isoform X1 [K10895]
  111679916: uncharacterized protein LOC111679916 [K10896]
  Blm (111681812): Bloom syndrome protein homolog isoform X1 [K10901; EC 5.6.2.4]
  Usp1 (111687911): probable serine/threonine-protein kinase DDB_G0282963 [K11832; EC 3.4.19.12]
  111683501: probable ubiquitin-conjugating enzyme E2 31 [K13960; EC 2.3.2.23]
  slx1 (111675447): structure-specific endonuclease subunit SLX1 homolog [K15078; EC 3.6.1.-]
  111682320: WD repeat-containing protein 48 homolog [K15361]
